1,4-dihydroxy-2-naphthoate biosynthesis in Prosthecobacter dejongeii

Class: Quinol/quinone metabolism. Proteins placed by automatic annotation (unreviewed entries).

Sub-pathway: 1,4-dihydroxy-2-naphthoate from chorismate
Step 2 of 7: 2-succinyl-5-enolpyruvyl-6-hydroxy-3-cyclohexene-1-carboxylic-acid synthase (EC 2.2.1.9). Genes: menD (HNQ64_003634, A0A7W8DRE8)
  isochorismate + 2-oxoglutarate + H(+) = 5-enolpyruvoyl-6-hydroxy-2-succinyl-cyclohex-3-ene-1-carboxylate + CO2 [RHEA:25593]
Step 6 of 7: 1,4-dihydroxy-2-naphthoyl-CoA synthase (EC 4.1.3.36). Genes: menB (HNQ64_002284, A0A7W7YKR9)
  2-succinylbenzoyl-CoA + H(+) = 1,4-dihydroxy-2-naphthoyl-CoA + H2O [RHEA:26562]
